Organism: Campylobacter mucosalis CCUG 21559. Proteins placed by automatic annotation (unreviewed entries).

Member: molybdopterin synthase (EC 2.8.1.12). Genes: moaE (CMUC_0410, A0A6G5QET8)
  2 [molybdopterin-synthase sulfur-carrier protein]-C-terminal-Gly-aminoethanethioate + cyclic pyranopterin phosphate + H2O = molybdopterin + 2 [molybdopterin-synthase sulfur-carrier protein]-C-terminal Gly-Gly + 2 H(+) [RHEA:26333]
Member: molybdopterin adenylyltransferase (EC 2.7.7.75). Genes: mogA (CMUC_1279, A0A6G5QHE8)
  molybdopterin + ATP + H(+) = adenylyl-molybdopterin + diphosphate [RHEA:31331]
Member: molybdopterin molybdotransferase (EC 2.10.1.1). Genes: moeA1 (CMUC_0412, A0A6G5QEV6), moeA2 (CMUC_1328, A0A6G5QHI6)
  adenylyl-molybdopterin + molybdate = Mo-molybdopterin + AMP + H(+) [RHEA:35047]
Member: GTP 3',8-cyclase (EC 4.1.99.22). Genes: moaA (CMUC_0096, A0A6G5QEI9)
  GTP + AH2 + S-adenosyl-L-methionine = (8S)-3',8-cyclo-7,8-dihydroguanosine 5'-triphosphate + 5'-deoxyadenosine + L-methionine + A + H(+) [RHEA:49576]
Member: cyclic pyranopterin monophosphate synthase (EC 4.6.1.17). Genes: moaC (CMUC_0543, A0A6G5QFH5)
  (8S)-3',8-cyclo-7,8-dihydroguanosine 5'-triphosphate = cyclic pyranopterin phosphate + diphosphate [RHEA:49580]

Pathway: molybdopterin biosynthesis (cofactor biosynthesis) in Campylobacter mucosalis CCUG 21559.
